A KEGG organism pathway
Organism: Paracoccus jeotgali (Prokaryotes > Bacteria > Alphaproteobacteria > Paracoccus)
The steps and any description are KEGG's general ones. This genome's genes are matched to them by orthology.

Reaction sequence 1:
Step 1: D-Glucose 1-phosphate => dTDP-glucose. dTTP + D-Glucose 1-phosphate <=> Diphosphate + dTDP-glucose (R02328, EC 2.7.7.24). Catalysed by glucose-1-phosphate thymidylyltransferase: rfbA (CYR75_09895).
Step 2: dTDP-glucose => dTDP-4-oxo-6-deoxy-D-glucose. dTDP-glucose <=> dTDP-4-oxo-6-deoxy-D-glucose + H2O (R06513, EC 4.2.1.46). Catalysed by dTDP-glucose 4,6-dehydratase: rfbB (CYR75_09885).
Step 3: dTDP-4-oxo-6-deoxy-D-glucose <=> dTDP-4-dehydro-beta-L-rhamnose (R06514, EC 5.1.3.13). Catalysed by dTDP-4-dehydrorhamnose 3,5-epimerase: rfbC (CYR75_09880).
Step 4: dTDP-4-dehydro-beta-L-rhamnose => dTDP-L-rhamnose. dTDP-L-rhamnose + NADP+ <=> dTDP-4-dehydro-beta-L-rhamnose + NADPH + H+ (R02777, EC 1.1.1.133). Catalysed by dTDP-4-dehydrorhamnose reductase: rfbD (CYR75_09890).

Reaction sequence 2:
Step 1: UDP-N-acetyl-alpha-D-glucosamine <=> UDP-N-acetyl-D-mannosamine (R00420, EC 5.1.3.14). Catalysed by UDP-N-acetylglucosamine 2-epimerase (non-hydrolysing): CYR75_14430.
Step 2: UDP-N-acetyl-D-mannosamine => UDP-N-acetyl-D-mannosaminouronate. UDP-N-acetyl-D-mannosamine + 2 NAD+ + H2O <=> UDP-N-acetyl-D-mannosaminouronate + 2 NADH + 2 H+ (R03317, EC 1.1.1.336). Catalysed by UDP-N-acetyl-D-mannosaminuronic acid dehydrogenase: CYR75_14425.

Further reactions:
  UDP-glucose => UDP-glucuronate. UDP-glucose + H2O + 2 NAD+ <=> UDP-glucuronate + 2 NADH + 2 H+ (R00286, EC 1.1.1.22). Catalysed by UDPglucose 6-dehydrogenase: CYR75_13875, CYR75_15730.
  CDP-3,6-dideoxy-D-glucose <=> CDP-3,6-dideoxy-D-mannose (R04266, EC 5.1.3.10). Catalysed by CDP-paratose 2-epimerase: CYR75_13150.
  D-Mannose 1-phosphate <=> GDP-mannose. GTP + D-Mannose 1-phosphate <=> Diphosphate + GDP-mannose (R00885, EC 2.7.7.13). Catalysed by mannose-1-phosphate guanylyltransferase / mannose-6-phosphate isomerase: CYR75_07545.
  D-Glucose 1-phosphate <=> UDP-glucose. UTP + D-Glucose 1-phosphate <=> Diphosphate + UDP-glucose (R00289, EC 2.7.7.9). Catalysed by UTP--glucose-1-phosphate uridylyltransferase: CYR75_11240.
  N-Acetyl-alpha-D-glucosamine 1-phosphate => UDP-N-acetyl-alpha-D-glucosamine. UTP + N-Acetyl-alpha-D-glucosamine 1-phosphate <=> Diphosphate + UDP-N-acetyl-alpha-D-glucosamine (R00416, EC 2.7.7.23). Catalysed by bifunctional UDP-N-acetylglucosamine pyrophosphorylase / glucosamine-1-phosphate N-acetyltransferase: glmU (CYR75_10825).

Other genes on the map:
  CYR75_10445: hypothetical protein [K01784; EC 5.1.3.2]
  galE (CYR75_11245): UDP-glucose 4-epimerase GalE [K01784; EC 5.1.3.2]
  CYR75_14905: UDP-glucuronate 5-epimerase [K08679; EC 5.1.3.6]
  CYR75_07540: phosphomannomutase [K01840; EC 5.4.2.8]

The pathway described above: O-Antigen nucleotide sugar biosynthesis - Paracoccus jeotgali
KEGG pathway paru00541
Class: Metabolism > Glycan biosynthesis and metabolism

Modules complete in this genome:
  dTDP-L-Rha biosynthesis, Glc-1P => dTDP-L-Rha (M00793)
  UDP-ManNAcA biosynthesis, UDP-GlcNAc => UDP-ManNAcA (M01014)
